Molybdopterin biosynthesis in Subdoligranulum variabile DSM 15176

Genome GCF_025152575.1 (Clostridia); 6 of 12 orthologous groups present.

- ModA, ABC-type molybdate transport system, periplasmic component (COG0725): NQ490_RS06595 (WP_007048588.1, 271 aa)
- ModB, ABC-type molybdate transport system, permease component (COG4149): NQ490_RS06600 (WP_007048587.1, 221 aa)
- MoaA, GTP 3',8-cyclase MoaA (COG2896; EC 4.1.99.22): NQ490_RS06585 (WP_007048590.1, 320 aa)
  GTP + AH2 + S-adenosyl-L-methionine = (8S)-3',8-cyclo-7,8-dihydroguanosine 5'-triphosphate + 5'-deoxyadenosine + L-methionine + A + H(+)
- MoaC, Molybdenum cofactor biosynthesis enzyme MoaC (COG0315; EC 4.6.1.17): NQ490_RS06580 (WP_007048591.1, 160 aa)
  (8S)-3',8-cyclo-7,8-dihydroguanosine 5'-triphosphate = cyclic pyranopterin phosphate + diphosphate
- MoeA, Molybdopterin Mo-transferase (COG0303; EC 2.10.1.1): NQ490_RS06575 (WP_007048592.1, 341 aa)
  adenylyl-molybdopterin + molybdate = Mo-molybdopterin + AMP + H(+)
- MoaB, Molybdopterin adenylyltransferase MoaB/MogA (COG0521; EC 2.7.7.75): NQ490_RS06590 (WP_007048589.1, 318 aa)
  molybdopterin + ATP + H(+) = adenylyl-molybdopterin + diphosphate
Not found in this genome: ModC (COG4148), MoaE (COG0314), MoaD (COG1977), MobA (COG0746), MobB (COG1763), ThiF (COG0476)
